# RNA processing > organelle machinery > pre-mRNA splicing > plastidial RNA splicing > splicing factor (OTP51)

Organism: Petunia axillaris
Source: MapMan bin assignment (PLAZA 5.0)

Genes assigned to this bin (1):
- Peaxi162Scf00789g00530

Identifier: 16.11.4.1.4
Parent bin: RNA processing > organelle machinery > pre-mRNA splicing > plastidial RNA splicing
